A KEGG organism pathway
Organism: Streptococcus mutans NN2025 (serotype c) (Prokaryotes > Bacteria > Bacilli > Streptococcus)
The steps and any description are KEGG's general ones. This genome's genes are matched to them by orthology.

Reaction sequence 1
(1) Dimethylallyl diphosphate + Isopentenyl diphosphate => Geranyl diphosphate. Dimethylallyl diphosphate + Isopentenyl diphosphate <=> Diphosphate + Geranyl diphosphate (R01658, EC 2.5.1.1). Catalysed by geranylgeranyl diphosphate synthase, type II: xseB (SmuNN2025_1395).
(2) Geranyl diphosphate + Isopentenyl diphosphate => trans,trans-Farnesyl diphosphate. Geranyl diphosphate + Isopentenyl diphosphate <=> Diphosphate + trans,trans-Farnesyl diphosphate (R02003, EC 2.5.1.10). Catalysed by geranylgeranyl diphosphate synthase, type II: xseB.
(3) trans,trans-Farnesyl diphosphate + Isopentenyl diphosphate => Geranylgeranyl diphosphate. trans,trans-Farnesyl diphosphate + Isopentenyl diphosphate <=> Diphosphate + Geranylgeranyl diphosphate (R02061, EC 2.5.1.29). Catalysed by geranylgeranyl diphosphate synthase, type II: xseB.

Reaction sequence 2 (genes listed for only part of it)
(1) Acetyl-CoA <=> Acetoacetyl-CoA. Reaction R00238. No gene is listed for this step.
(2) Acetoacetyl-CoA + Acetyl-CoA => (S)-3-Hydroxy-3-methylglutaryl-CoA. (S)-3-Hydroxy-3-methylglutaryl-CoA + CoA <=> Acetyl-CoA + H2O + Acetoacetyl-CoA (R01978, EC 2.3.3.10). Catalysed by hydroxymethylglutaryl-CoA synthase: SmuNN2025_1084.
(3) (S)-3-Hydroxy-3-methylglutaryl-CoA => (R)-Mevalonate. Reaction R02082. No gene is listed for this step.
(4) (R)-Mevalonate => (R)-5-Phosphomevalonate. ATP + (R)-Mevalonate <=> ADP + (R)-5-Phosphomevalonate (R02245, EC 2.7.1.36). Catalysed by mevalonate kinase: SmuNN2025_0153.
(5) (R)-5-Phosphomevalonate => (R)-5-Diphosphomevalonate. ATP + (R)-5-Phosphomevalonate <=> ADP + (R)-5-Diphosphomevalonate (R03245, EC 2.7.4.2). Catalysed by phosphomevalonate kinase: SmuNN2025_1090.
(6) (R)-5-Diphosphomevalonate => Isopentenyl diphosphate. ATP + (R)-5-Diphosphomevalonate <=> ADP + Orthophosphate + Isopentenyl diphosphate + CO2 (R01121, EC 4.1.1.33). Catalysed by diphosphomevalonate decarboxylase: SmuNN2025_1091.
(7) Isopentenyl diphosphate <=> Dimethylallyl diphosphate (R01123, EC 5.3.3.2). Catalysed by isopentenyl-diphosphate Delta-isomerase: SmuNN2025_1089.

Further reactions
  (S)-3-Hydroxy-3-methylglutaryl-CoA <=> (R)-Mevalonate. (R)-Mevalonate + CoA + 2 NAD+ <=> (S)-3-Hydroxy-3-methylglutaryl-CoA + 2 NADH + 2 H+ (R02081, EC 1.1.1.88). Catalysed by hydroxymethylglutaryl-CoA reductase: mvaA (SmuNN2025_1085).
  4-(Cytidine 5'-diphospho)-2-C-methyl-D-erythritol => 2-Phospho-4-(cytidine 5'-diphospho)-2-C-methyl-D-erythritol. 4-(Cytidine 5'-diphospho)-2-C-methyl-D-erythritol + ATP <=> 2-Phospho-4-(cytidine 5'-diphospho)-2-C-methyl-D-erythritol + ADP (R05634, EC 2.7.1.148). Catalysed by 4-diphosphocytidyl-2-C-methyl-D-erythritol kinase: ipk (SmuNN2025_0162).
  trans,trans-Farnesyl diphosphate => di-trans,poly-cis-Undecaprenyl diphosphate. trans,trans-Farnesyl diphosphate + 8 Isopentenyl diphosphate <=> di-trans,poly-cis-Undecaprenyl diphosphate + 8 Diphosphate (R06447, EC 2.5.1.31). Catalysed by undecaprenyl diphosphate synthase: uppS (SmuNN2025_0351).

This pathway is Terpenoid backbone biosynthesis - Streptococcus mutans NN2025 (serotype c).
KEGG pathway smc00900
Class: Metabolism > Metabolism of terpenoids and polyketides

Terpenoids, also known as isoprenoids, are a large class of natural products consisting of isoprene (C5) units. There are two biosynthetic pathways, the mevalonate pathway and the non-mevalonate pathway or the MEP/DOXP pathway, for the terpenoid building blocks: isopentenyl diphosphate (IPP) and dimethylallyl diphosphate (DMAPP). The action of prenyltransferases then generates higher-order building blocks: geranyl diphosphate (GPP), farsenyl diphosphate (FPP), and geranylgeranyl diphosphate (GGPP), which are the precursors of monoterpenoids (C10), sesquiterpenoids (C15), and diterpenoids (C20), respectively. Condensation of these building blocks gives rise to the precursors of sterols (C30) and carotenoids (C40). The MEP/DOXP pathway is absent in higher animals and fungi, but in green plants the MEP/DOXP and mevalonate pathways co-exist in separate cellular compartments. The MEP/DOXP pathway, operating in the plastids, is responsible for the formation of essential oil monoterpenes and linalyl acetate, some sesquiterpenes, diterpenes, and carotenoids and phytol. The mevalonate pathway, operating in the cytosol, gives rise to triterpenes, sterols, and most sesquiterpenes.

Modules complete in this genome
  C10-C20 isoprenoid biosynthesis, bacteria (M00364)
